Response to heavy metals

Organism: Ananas comosus
Source: Plant Reactome R-ACO-9618278; GO: response to abiotic stimulus (GO:0009628)

Inferred computationally, by protein orthology, from the curated rice pathway; names of forms and residue numbers follow that pathway's proteins.

Part of: Responses to stimuli: abiotic stimuli and stresses
Child pathways:
- Arsenic uptake and detoxification
- Response to Aluminum stress

Participating genes (sub-pathways included) (16): Aco008925.1.path1, Aco011195.1.path1, Aco014828.1.path1, Aco016253.1.path1, Aco019942.1.path1, Aco020891.1.path1, Aco024200.1.path1, Aco024440.1.path1, LOC109707169, LOC109707608, LOC109707629, LOC109708149, LOC109713056, LOC109713634, LOC109724508, LOC109726085